Cysteine Metabolism in Aquamicrobium defluvii W13Z1
Subsystem of EMBL GEMs Aquamicrobium defluvii W13Z1, a genome-scale metabolic model of Aquamicrobium defluvii W13Z1. It holds 11 reactions and 22 genes.
The model file names no subsystems; reactions are grouped by the subsystem or pathway that their identifiers have in BiGG, VMH, KEGG or MetaCyc, so a group may be only a fragment of its pathway.

1. Alanyl aminopeptidase (cys-gly) (AMPTASECG), EC 3.4.13.18
   Cys-Gly + H2O -> L-Cysteine + Glycine  (cytosol)
   Genes: WP_035022956.1 or WP_035025968.1 or WP_084496387.1

2. Cysteine Desulfhydrase (CYSDS), EC 4.4.1.8
   L-Cysteine + H2O -> Hydrogen sulfide + Ammonium + Pyruvate  (cytosol)
   Genes: WP_035026047.1 or WP_035033426.1

3. Cysteine synthase (CYSS), EC 2.5.1.65
   O-Acetyl-L-serine + Hydrogen sulfide -> Acetate + L-Cysteine + H+  (cytosol)
   Genes: WP_035025586.1 or WP_035028660.1 or WP_035030973.1 or WP_084496502.1

4. Sulfate adenyltransferase (SADT2), EC 2.7.7.4
   ATP + GTP + H2O + Sulfate -> Adenosine 5'-phosphosulfate + GDP + Phosphate + Diphosphate  (cytosol)
   Genes: WP_035033543.1

5. Adenylyl-sulfate kinase (ADSK), EC 2.7.1.25
   Adenosine 5'-phosphosulfate + ATP -> ADP + H+ + 3'-Phosphoadenylyl sulfate  (cytosol)
   Genes: WP_035023185.1

6. Phosphoadenylyl-sulfate reductase (thioredoxin) (PAPSR), EC 1.8.4.8
   3'-Phosphoadenylyl sulfate + Reduced thioredoxin -> 2 H+ + Adenosine 3',5'-bisphosphate + Sulfite + Oxidized thioredoxin  (cytosol)
   Genes: WP_035024544.1 or WP_035024945.1 or WP_035031353.1

7. 3',5'-bisphosphate nucleotidase (BPNT), EC 3.1.3.7
   H2O + Adenosine 3',5'-bisphosphate -> AMP + Phosphate  (cytosol)
   Genes: WP_035026102.1 or WP_084496382.1

8. Sulfite reductase  NADPH2 (SULR), EC 1.8.1.2
   5 H+ + 3 NADPH + Sulfite -> 3 H2O + Hydrogen sulfide + 3 NADP+  (cytosol)
   Genes: WP_035026725.1

9. Phosphoadenylyl-sulfate reductase (glutaredoxin) (PAPSR2), EC 1.8.4.8
   Glutaredoxin (reduced) + 3'-Phosphoadenylyl sulfate -> Glutaredoxin (oxidized) + 2 H+ + Adenosine 3',5'-bisphosphate + Sulfite  (cytosol)
   Genes: WP_035025539.1 or WP_035027122.1

10. Serine O-acetyltransferase (SERAT), EC 2.3.1.30
   Acetyl-CoA + L-Serine <-> O-Acetyl-L-serine + CoA  (cytosol)
   Genes: WP_035025498.1 or WP_035025700.1

11. O-acetyl-L-serine sulfhydrylase (SLCYSS), EC 2.5.1.47
   O-Acetyl-L-serine + Thiosulfate -> Acetate + S-Sulfo-L-cysteine  (cytosol)
   Genes: WP_035024210.1

Genes: WP_035023185.1, WP_035022956.1, WP_035025968.1, WP_084496387.1, WP_035026102.1, WP_084496382.1, WP_035026047.1, WP_035033426.1, WP_035025586.1, WP_035028660.1, WP_035030973.1, WP_084496502.1, WP_035024544.1, WP_035024945.1, WP_035031353.1, WP_035025539.1, WP_035027122.1, WP_035033543.1, WP_035025498.1, WP_035025700.1, WP_035024210.1, WP_035026725.1